Protein sumoylation in Schizopora paradoxa

Class: Protein modification. Proteins placed by automatic annotation (unreviewed entries).

Other members. Genes: SCHPADRAFT_1002503 (A0A0H2RMT9), SCHPADRAFT_822182 (A0A0H2RYA8), SCHPADRAFT_846776 (A0A0H2SJK7)
